Integrated stress response (ISR) signaling pathway - Anthonomus grandis grandis (boll weevil)
KEGG pathway agrg04156
Organism: Anthonomus grandis grandis (boll weevil) (Eukaryotes > Animals > Insects > Coleoptera)
The steps and any description are KEGG's general ones. This genome's genes are matched to them by orthology.
Only part of this genome's gene assignments is listed here.
Class: Cellular Processes > Cell growth and death

## Genes
  eIF2alpha (126736116): translation initiation factor 2 subunit 1 [K03237]
  eIF2beta (126750517): translation initiation factor 2 subunit 2 [K03238]
  eIF2Balpha (126742946): translation initiation factor eIF-2B subunit alpha [K03239]
  eIF2Bepsilon (126735314): translation initiation factor eIF-2B subunit epsilon [K03240]
  eIF2Bgamma (126741890): translation initiation factor eIF-2B subunit gamma [K03241]
  eIF2Bdelta (126739304): translation initiation factor eIF-2B subunit delta [K03680]
  eIF2Bbeta (126747601): translation initiation factor eIF-2B subunit beta [K03754]
  Hsc70-5 (126740994): heat shock 70 kDa protein cognate 5 [K04043]
  Hsp60A (126745812): heat shock protein 60A [K04077; EC 5.6.1.7]
  crc (126745858): cyclic AMP-dependent transcription factor ATF-4 [K04374]
  126744559: serine/threonine-protein phosphatase PP1-beta catalytic subunit [K06269; EC 3.1.3.16]
  126747269: serine/threonine-protein phosphatase alpha-2 isoform [K06269; EC 3.1.3.16]
  Tor (126738051): serine/threonine-protein kinase Tor [K07203; EC 2.7.11.1]
  raptor (126749540): regulatory associated protein of mTOR [K07204]
  126738259: glutathione-specific gamma-glutamylcyclotransferase 1 [K07232; EC 4.3.2.7]
  126748273: putative glutathione-specific gamma-glutamylcyclotransferase 2 [K07232; EC 4.3.2.7]
  Lst8 (126737750): target of rapamycin complex subunit LST8 [K08266]
  126745169: gamma-aminobutyric acid receptor-associated protein-like [K08341]
  126745223: gamma-aminobutyric acid receptor-associated protein [K08341]
  126741638: lon protease homolog, mitochondrial isoform X1 [K08675; EC 3.4.21.53]
  PEK (126748869): eukaryotic translation initiation factor 2-alpha kinase [K08860; EC 2.7.11.1]
  Hsc70-3 (126733766): endoplasmic reticulum chaperone BiP [K09490; EC 5.6.1.10]
  126746488: eukaryotic translation initiation factor 2-alpha kinase 3-like [K16194; EC 2.7.11.1]
  Gcn2 (126735947): eIF-2-alpha kinase GCN2 isoform X1 [K16196; EC 2.7.11.1]
  Tti1 (126734719): TELO2-interacting protein 1 homolog [K20403]
  Chchd2 (126737709): coiled-coil-helix-coiled-coil-helix domain-containing protein 2 [K22758]
